A KEGG organism pathway
Organism: Crotalus tigris (Tiger rattlesnake) (Eukaryotes > Animals > Reptiles > Squamata)
Derived from the reference map by orthology, which does not show that the pathway is active here.

Reaction sequence 1:
(1) trans,trans-Farnesyl diphosphate => Presqualene diphosphate. 2 trans,trans-Farnesyl diphosphate <=> Diphosphate + Presqualene diphosphate (R00702, EC 2.5.1.21). Catalysed by farnesyl-diphosphate farnesyltransferase: FDFT1 (120318462).
(2) Presqualene diphosphate => Squalene. Presqualene diphosphate + NADPH + H+ <=> Diphosphate + Squalene + NADP+ (R02872, EC 2.5.1.21). Catalysed by farnesyl-diphosphate farnesyltransferase: FDFT1.
(3) Squalene => (S)-2,3-Epoxysqualene. Squalene + Oxygen + [Reduced NADPH---hemoprotein reductase] <=> (S)-2,3-Epoxysqualene + [Oxidized NADPH---hemoprotein reductase] + H2O (R02874, EC 1.14.14.17). Catalysed by squalene monooxygenase: SQLE (120315456).
(4) (S)-2,3-Epoxysqualene <=> Lanosterol (R03199, EC 5.4.99.7). Catalysed by lanosterol synthase: LSS (120300363), 120297402.
(5) Lanosterol => 4,4-Dimethyl-5alpha-cholesta-8,14,24-trien-3beta-ol. Lanosterol + 3 [Reduced NADPH---hemoprotein reductase] + 3 Oxygen <=> 4,4-Dimethyl-5alpha-cholesta-8,14,24-trien-3beta-ol + Formate + 3 [Oxidized NADPH---hemoprotein reductase] + 4 H2O (R05640, EC 1.14.14.154). Catalysed by sterol 14alpha-demethylase: 120314506.
(6) 4,4-Dimethyl-5alpha-cholesta-8,14,24-trien-3beta-ol => 14-Demethyllanosterol. 14-Demethyllanosterol + NADP+ <=> 4,4-Dimethyl-5alpha-cholesta-8,14,24-trien-3beta-ol + NADPH + H+ (R05639, EC 1.3.1.70). Catalysed by Delta14-sterol reductase: TM7SF2 (120314938); Delta14-sterol reductase (lamin-B receptor): LBR (120307222).
(7) 14-Demethyllanosterol => 4alpha-Methylzymosterol-4-carboxylate. 14-Demethyllanosterol + 6 Ferrocytochrome b5 + 3 Oxygen + 6 H+ <=> 4alpha-Methylzymosterol-4-carboxylate + 6 Ferricytochrome b5 + 4 H2O (R07509, EC 1.14.18.9). Catalysed by methylsterol monooxygenase: 120309829, 120309830, 120309831, 120309832.
(8) 4alpha-Methylzymosterol-4-carboxylate => 3-Keto-4-methylzymosterol. 4alpha-Methylzymosterol-4-carboxylate + NADP+ <=> 3-Keto-4-methylzymosterol + NADPH + H+ + CO2 (R07494, EC 1.1.1.170). Catalysed by sterol-4alpha-carboxylate 3-dehydrogenase (decarboxylating): NSDHL (120302750).
(9) 3-Keto-4-methylzymosterol => 4alpha-Methylzymosterol. 3-Keto-4-methylzymosterol + NADPH + H+ <=> 4alpha-Methylzymosterol + NADP+ (R07495, EC 1.1.1.270). Catalysed by 17beta-estradiol 17-dehydrogenase / 3beta-hydroxysteroid 3-dehydrogenase: HSD17B7 (120310515).
(10) 4alpha-Methylzymosterol => 4alpha-Carboxy-5alpha-cholesta-8,24-dien-3beta-ol. 4alpha-Methylzymosterol + 6 Ferrocytochrome b5 + 3 Oxygen + 6 H+ <=> 4alpha-Carboxy-5alpha-cholesta-8,24-dien-3beta-ol + 6 Ferricytochrome b5 + 4 H2O (R12403, EC 1.14.18.9). Catalysed by methylsterol monooxygenase: 120309829, 120309830, 120309831, 120309832.
(11) 4alpha-Carboxy-5alpha-cholesta-8,24-dien-3beta-ol => Zymosterone. 4alpha-Carboxy-5alpha-cholesta-8,24-dien-3beta-ol + NADP+ <=> Zymosterone + NADPH + H+ + CO2 (R12404, EC 1.1.1.170). Catalysed by sterol-4alpha-carboxylate 3-dehydrogenase (decarboxylating): NSDHL.
(12) Zymosterone => Zymosterol. Zymosterone + NADPH + H+ <=> Zymosterol + NADP+ (R12405, EC 1.1.1.270). Catalysed by 17beta-estradiol 17-dehydrogenase / 3beta-hydroxysteroid 3-dehydrogenase: HSD17B7.
(13) Zymosterol <=> 5alpha-Cholest-8-en-3beta-ol. Zymosterol + NADPH + H+ <=> 5alpha-Cholest-8-en-3beta-ol + NADP+ (R07498, EC 1.3.1.72). Catalysed by Delta24-sterol reductase: DHCR24 (120297367).
(14) 5alpha-Cholest-8-en-3beta-ol => Lathosterol. Lathosterol <=> 5alpha-Cholest-8-en-3beta-ol (R03353, EC 5.3.3.5). Catalysed by cholestenol Delta-isomerase: 120306625, 120306626, 120306627, 120306634, 120309645.
(15) Lathosterol => 7-Dehydrocholesterol. Lathosterol + 2 Ferrocytochrome b5 + Oxygen + 2 H+ <=> 7-Dehydrocholesterol + 2 Ferricytochrome b5 + 2 H2O (R07215, EC 1.14.19.20). Catalysed by Delta7-sterol 5-desaturase: SC5D (120319543).
(16) 7-Dehydrocholesterol => Cholesterol. Cholesterol + NAD+ <=> 7-Dehydrocholesterol + NADH + H+ (R01451, EC 1.3.1.21). Catalysed by 7-dehydrocholesterol reductase: 120316163, 120316165. Alternatively: Cholesterol + NADP+ <=> 7-Dehydrocholesterol + NADPH + H+ (R01456, EC 1.3.1.21). Catalysed by 7-dehydrocholesterol reductase: 120316163, 120316165.

Reaction sequence 2:
(1) 7-Dehydrocholesterol => Vitamin D3. 7-Dehydrocholesterol + hn <=> Vitamin D3 (R03311). Non-enzymatic.
(2) Vitamin D3 => Calcidiol. Calcidiol + [Oxidized NADPH---hemoprotein reductase] + H2O <=> Vitamin D3 + [Reduced NADPH---hemoprotein reductase] + Oxygen (R03611, EC 1.14.14.24). Catalysed by vitamin D 25-hydroxylase: 120308484.
(3) Calcidiol => Calcitriol. Calcidiol + 2 Reduced adrenal ferredoxin + 2 H+ + Oxygen <=> Calcitriol + Oxidized adrenal ferredoxin + H2O (R03610, EC 1.14.15.18). Catalysed by calcidiol 1-monooxygenase (25-hydroxyvitamin D3 1alpha-hydroxylase): 120297684.

Further reactions:
Obtusifoliol => 4alpha-Methyl-5alpha-ergosta-8,14,24(28)-trien-3beta-ol. Obtusifoliol + 3 [Reduced NADPH---hemoprotein reductase] + 3 Oxygen <=> 4alpha-Methyl-5alpha-ergosta-8,14,24(28)-trien-3beta-ol + Formate + 3 [Oxidized NADPH---hemoprotein reductase] + 4 H2O (R05731, EC 1.14.14.154). Catalysed by sterol 14alpha-demethylase: 120314506.
4alpha-Methyl-5alpha-ergosta-8,14,24(28)-trien-3beta-ol => 4alpha-Methylfecosterol. 4alpha-Methyl-5alpha-ergosta-8,14,24(28)-trien-3beta-ol + NADPH + H+ <=> 4alpha-Methylfecosterol + NADP+ (R07483, EC 1.3.1.70). Catalysed by Delta14-sterol reductase: TM7SF2.
4alpha-Methylfecosterol <=> 24-Methylenelophenol (R07484, EC 5.3.3.5). Catalysed by cholestenol Delta-isomerase: 120306625, 120306626, 120306627, 120306634, 120309645.
Delta7-Avenasterol => 5-Dehydroavenasterol. Delta7-Avenasterol + 2 Ferrocytochrome b5 + Oxygen + 2 H+ <=> 5-Dehydroavenasterol + 2 Ferricytochrome b5 + 2 H2O (R07486, EC 1.14.19.20). Catalysed by Delta7-sterol 5-desaturase: SC5D.
5-Dehydroavenasterol <=> Isofucosterol (R07487, EC 1.3.1.21). Catalysed by 7-dehydrocholesterol reductase: 120316163, 120316165.
Isofucosterol => beta-Sitosterol. Isofucosterol + NADPH + H+ <=> beta-Sitosterol + NADP+ (R07488, EC 1.3.1.-). Catalysed by Delta24-sterol reductase: DHCR24.
Episterol => 5-Dehydroepisterol. Episterol + 2 Ferrocytochrome b5 + Oxygen + 2 H+ <=> 5-Dehydroepisterol + 2 Ferricytochrome b5 + 2 H2O (R07491, EC 1.14.19.20). Catalysed by Delta7-sterol 5-desaturase: SC5D.
5-Dehydroepisterol <=> 24-Methylenecholesterol (R07492, EC 1.3.1.21). Catalysed by 7-dehydrocholesterol reductase: 120316163, 120316165.
24-Methylenecholesterol => Campesterol. 24-Methylenecholesterol + NADPH + H+ <=> Campesterol + NADP+ (R07493, EC 1.3.1.-). Catalysed by Delta24-sterol reductase: DHCR24.
Episterol => 5,7,24(28)-Ergostatrienol. Episterol + 2 Ferrocytochrome b5 + Oxygen + 2 H+ <=> 5,7,24(28)-Ergostatrienol + 2 Ferricytochrome b5 + 2 H2O (R07505). Catalysed by Delta7-sterol 5-desaturase: SC5D.
24-Methylenecholesterol => 24-epi-Campesterol. 24-Methylenecholesterol + NADPH + H+ <=> 24-epi-Campesterol + NADP+ (R11096, EC 1.3.1.-). Catalysed by Delta24-sterol reductase: DHCR24.
Lanosterol <=> 24,25-Dihydrolanosterol. Lanosterol + NADPH + H+ <=> 24,25-Dihydrolanosterol + NADP+ (R03689, EC 1.3.1.72). Catalysed by Delta24-sterol reductase: DHCR24.
Lanosterol => 4,4-Dimethyl-5alpha-cholesta-8,14,24-trien-3beta-ol. Lanosterol + 6 Reduced ferredoxin + 6 H+ + 3 Oxygen <=> 4,4-Dimethyl-5alpha-cholesta-8,14,24-trien-3beta-ol + Formate + 6 Oxidized ferredoxin + 4 H2O (R12323, EC 1.14.15.36). Catalysed by sterol 14alpha-demethylase: 120314506.
14-Demethyllanosterol <=> 4,4-Dimethyl-5alpha-cholesta-8-en-3beta-ol. 14-Demethyllanosterol + NADPH + H+ <=> 4,4-Dimethyl-5alpha-cholesta-8-en-3beta-ol + NADP+ (R07499, EC 1.3.1.72). Catalysed by Delta24-sterol reductase: DHCR24.
Zymosterol <=> 5alpha-Cholesta-7,24-dien-3beta-ol (R04804, EC 5.3.3.5). Catalysed by cholestenol Delta-isomerase: 120306625, 120306626, 120306627, 120306634, 120309645.
7-Dehydrodesmosterol <=> 7-Dehydrocholesterol. 7-Dehydrodesmosterol + NADPH + H+ <=> 7-Dehydrocholesterol + NADP+ (R07507, EC 1.3.1.72). Catalysed by Delta24-sterol reductase: DHCR24.
Lathosterol <=> 5alpha-Cholesta-7,24-dien-3beta-ol. Lathosterol + NADP+ <=> 5alpha-Cholesta-7,24-dien-3beta-ol + NADPH + H+ (R05703, EC 1.3.1.72). Catalysed by Delta24-sterol reductase: DHCR24.
Cholesterol <=> Desmosterol. Cholesterol + NADP+ <=> Desmosterol + H+ + NADPH (R01457, EC 1.3.1.72). Catalysed by Delta24-sterol reductase: DHCR24.
Cholesterol <=> Cholesterol ester. Acyl-CoA + Cholesterol <=> CoA + Cholesterol ester (R01461, EC 2.3.1.26). Catalysed by sterol O-acyltransferase: SOAT1 (120305394), 120318140, 120302341, 120302356, 120302357.
Cholesterol ester => Cholesterol. Cholesterol ester + H2O <=> Cholesterol + Fatty acid (R01462, EC 3.1.1.13). Catalysed by lysosomal acid lipase/cholesteryl ester hydrolase: 120304850, 120304885, LIPA (120304893), 120296794; bile salt-stimulated lipase: CEL (120298893).
Calcidiol => Secalciferol. Calcidiol + 2 Reduced adrenal ferredoxin + 2 H+ + Oxygen <=> Secalciferol + 2 Oxidized adrenal ferredoxin + H2O (R09516, EC 1.14.15.16). Catalysed by vitamin D3 24-hydroxylase: 120308207.
Calcitriol => Calcitetrol. Calcitriol + 2 Reduced adrenal ferredoxin + 2 H+ + Oxygen <=> Calcitetrol + 2 Oxidized adrenal ferredoxin + H2O (R09515, EC 1.14.15.16). Catalysed by vitamin D3 24-hydroxylase: 120308207.

Compounds on the reference map, across all species:
Cholesterol; trans,trans-Farnesyl diphosphate; Squalene; (S)-2,3-Epoxysqualene; 7-Dehydrocholesterol; Lathosterol; Calcidiol; Calcitriol; Ergosterol; Lanosterol; beta-Sitosterol; Campesterol; Desmosterol; Cycloartenol; Obtusifoliol; Cycloeucalenol; Cholesterol ester; Presqualene diphosphate; 5alpha-Cholest-8-en-3beta-ol; Fecosterol; 4alpha-Methylzymosterol; 7-Dehydrodesmosterol; 14-Demethyllanosterol; 24,25-Dihydrolanosterol; Zymosterol; 5alpha-Cholesta-7,24-dien-3beta-ol; Ergosta-5,7,22,24(28)-tetraen-3beta-ol; Vitamin D2; Stigmasterol; Vitamin D3; Secalciferol; Brassicasterol; Isofucosterol; 24-Methylidenecycloartanol; 4,4-Dimethyl-5alpha-cholesta-8,14,24-trien-3beta-ol; 4alpha-Methyl-5alpha-ergosta-8,14,24(28)-trien-3beta-ol; 24-Methylenelophenol; 24-Ethylidenelophenol; 4alpha-Methylfecosterol; Episterol; 5-Dehydroepisterol; 24-Methylenecholesterol; Delta7-Avenasterol; 5-Dehydroavenasterol; 4alpha-Methylzymosterol-4-carboxylate; 3-Keto-4-methylzymosterol; 4,4-Dimethyl-5alpha-cholesta-8-en-3beta-ol; Calcitetrol; 24-epi-Campesterol; 4alpha-Carboxy-5alpha-cholesta-8,24-dien-3beta-ol; 3beta-Hydroxy-4beta,14alpha-dimethyl-9beta,19-cyclo-5alpha-ergost-24(24(1))-en-4alpha-carboxylate; 3beta-Hydroxyergosta-7,24(24(1))-dien-4alpha-carboxylate; 4alpha-Carboxy-stigmasta-7,24(24(1))-dien-3beta-ol; Cycloeucalenone; Episterone; Avenastenone; Zymosterone

This pathway is Steroid biosynthesis - Crotalus tigris (Tiger rattlesnake).
KEGG pathway ctig00100
Class: Metabolism > Lipid metabolism

Modules complete in this genome:
Cholecalciferol biosynthesis (M00103)
Cholesterol biosynthesis, FPP => cholesterol (M00101)

Related pathways:
Primary bile acid biosynthesis; Steroid hormone biosynthesis; Terpenoid backbone biosynthesis
